One subsystem of Gut microbiome atlas model msp_0667, a genome-scale metabolic model of unclassified Prevotellaceae (metagenomic species pangenome msp_0667): 4 reactions.
The model file names no subsystems; reactions are grouped by the subsystem or pathway that their identifiers have in BiGG, VMH, KEGG or MetaCyc, so a group may be only a fragment of its pathway.

1. myo-Inositol 1-phosphate phosphahydrolase, EC 3.1.3.25
   H2O + Inositol 1-phosphate -> Phosphate + H+ + L-Inositol  (cytosol)

2. myo-Inositol 4-phosphate phosphahydrolase, EC 3.1.3.25
   H2O + Inositol 4-phosphate -> Phosphate + H+ + L-Inositol  (cytosol)

3. 2,4,6/3,5-Pentahydroxycyclohexanone hydro-lyase, EC 4.2.1.44
   2-Inosose -> H2O + DKDI  (cytosol)

4. ATP:1-Phosphatidyl-1D-myo-inositol 4-phosphotransferase, EC 2.7.1.67
   ATP + 1-Phosphatidyl-myo-inositol -> ADP + Phosphatidylinositol 4-phosphate  (cytosol)

Subsystem: Inositol phosphate metabolism